Alanine and Aspartate Metabolism in Chitinophaga rupis DSM 21039
Subsystem of EMBL GEMs Chitinophaga rupis DSM 21039, a genome-scale metabolic model of Chitinophaga rupis DSM 21039. It holds 8 reactions and 13 genes.
The model file names no subsystems; reactions are grouped by the subsystem or pathway that their identifiers have in BiGG, VMH, KEGG or MetaCyc, so a group may be only a fragment of its pathway.

- L-Alanine ⇌ D-Alanine in the cytosol. Alanine racemase (EC 5.1.1.1), encoded by WP_089906503.1.
- D-Alanine + FAD + H2O → FADH2 + Ammonium + Pyruvate in the cytosol. D-Amino acid dehydrogenase (EC 1.4.99.1), encoded by WP_089919191.1.
- 2-Oxoglutarate + L-Alanine ⇌ L-Glutamate + Pyruvate in the cytosol. L-alanine transaminase (EC 2.6.1.2), encoded by WP_089913749.1 or WP_089918435.1.
- 2-Oxoglutarate + L-Aspartate ⇌ L-Glutamate + Oxaloacetate in the cytosol. Aspartate transaminase (EC 2.6.1.1), encoded by WP_089906551.1 or WP_089906965.1 or WP_089913749.1 or WP_089914852.1 or WP_089916599.1 or WP_089918435.1.
- L-Asparagine + H2O → L-Aspartate + Ammonium in the periplasm. L-asparaginase (EC 3.5.1.38), encoded by WP_089906515.1.
- L-Asparagine + H2O → L-Aspartate + Ammonium in the cytosol. L-asparaginase (EC 3.5.1.38), encoded by WP_089906515.1 or WP_089912132.1.
- L-Aspartate + ATP + L-Glutamine + H2O → AMP + L-Asparagine + L-Glutamate + H+ + Diphosphate in the cytosol. Asparagine synthase (glutamine-hydrolysing) (EC 6.3.5.4), encoded by WP_089920710.1 or WP_089921249.1.
- L-Aspartate + H2O + O2 → Hydrogen peroxide + Ammonium + Oxaloacetate in the cytosol. L-aspartate oxidase (EC 1.4.3.2), encoded by WP_089907338.1.